Organism: Cutaneotrichosporon oleaginosum. Proteins placed by automatic annotation (unreviewed entries).

Member: 2-methoxy-6-polyprenyl-1,4-benzoquinol methylase (EC 2.1.1.201). Genes: COQ5 (CC85DRAFT_304972, A0A0J0XEP9)
  a 2-methoxy-6-(all-trans-polyprenyl)benzene-1,4-diol + S-adenosyl-L-methionine = a 5-methoxy-2-methyl-3-(all-trans-polyprenyl)benzene-1,4-diol + S-adenosyl-L-homocysteine + H(+) [RHEA:28286]
Member: 3-demethylubiquinol 3-O-methyltransferase (EC 2.1.1.64); polyprenyldihydroxybenzoate methyltransferase (EC 2.1.1.114). Genes: COQ3 (CC85DRAFT_280162, A0A0J0XDD4)
  a 3-demethylubiquinol + S-adenosyl-L-methionine = a ubiquinol + S-adenosyl-L-homocysteine + H(+) [RHEA:44380]
  a 3-demethylubiquinone + S-adenosyl-L-methionine = a ubiquinone + S-adenosyl-L-homocysteine [RHEA:81215]
  a 3,4-dihydroxy-5-(all-trans-polyprenyl)benzoate + S-adenosyl-L-methionine = a 4-hydroxy-3-methoxy-5-(all-trans-polyprenyl)benzoate + S-adenosyl-L-homocysteine + H(+) [RHEA:44452]
Member: 4-hydroxybenzoate polyprenyltransferase (EC 2.5.1.39). Genes: CC85DRAFT_254436 (A0A0J0XY35)
  an all-trans-polyprenyl diphosphate + 4-hydroxybenzoate = a 4-hydroxy-3-(all-trans-polyprenyl)benzoate + diphosphate [RHEA:44504]
Member: 4-hydroxy-3-methoxy-5-polyprenylbenzoate decarboxylase (EC 4.1.1.130). Genes: COQ4 (CC85DRAFT_285771, A0A0J1B3F8)
  a 4-hydroxy-3-methoxy-5-(all-trans-polyprenyl)benzoate + H(+) = a 2-methoxy-6-(all-trans-polyprenyl)phenol + CO2 [RHEA:81179]
Member: 4-hydroxy-3-polyprenylbenzoate 5-hydroxylase (EC 1.14.15.45); 2-methoxy-6-polyprenylphenol 4-hydroxylase (EC 1.14.15.46). Genes: COQ6 (CC85DRAFT_251604, A0A0J1AV60)
  a 4-hydroxy-3-(all-trans-polyprenyl)benzoate + 2 reduced [2Fe-2S]-[ferredoxin] + O2 + 2 H(+) = a 3,4-dihydroxy-5-(all-trans-polyprenyl)benzoate + 2 oxidized [2Fe-2S]-[ferredoxin] + H2O [RHEA:81195]
  a 2-methoxy-6-(all-trans-polyprenyl)phenol + 2 reduced [2Fe-2S]-[ferredoxin] + O2 + 2 H(+) = a 2-methoxy-6-(all-trans-polyprenyl)benzene-1,4-diol + 2 oxidized [2Fe-2S]-[ferredoxin] + H2O [RHEA:81183]

Pathway: ubiquinone biosynthesis (cofactor biosynthesis) in Cutaneotrichosporon oleaginosum.
